Organism: Sediminihaliea albiluteola. Proteins placed by automatic annotation (unreviewed entries).

Sub-pathway: 7,8-dihydroneopterin triphosphate from GTP
Step 1 of 1: GTP cyclohydrolase I (EC 3.5.4.16). Genes: folE (H2508_04695, A0A7W2YIT9)
  GTP + H2O = 7,8-dihydroneopterin 3'-triphosphate + formate + H(+) [RHEA:17473]

Pathway: 7,8-dihydroneopterin triphosphate biosynthesis (cofactor biosynthesis) in Sediminihaliea albiluteola.
